CTP biosynthesis via de novo pathway in Xenopus tropicalis

Class: Pyrimidine metabolism. Proteins placed by automatic annotation (unreviewed entries).

Sub-pathway: CTP from UDP
Step 2 of 2: CTP synthase (glutamine hydrolyzing) (EC 6.3.4.2). Genes: ctps2 (B1H2S0), ctps1 (A0A6I8R2B3)
  UTP + L-glutamine + ATP + H2O = CTP + L-glutamate + ADP + phosphate + 2 H(+) [RHEA:26426]

Not placed at a step:
Other members. Genes: ctps2 (A0A8J0QB96)
